Pentose and glucuronate interconversion in Epilithonimonas zeae

Class: Carbohydrate metabolism. Proteins placed by automatic annotation (unreviewed entries).

Member: glucuronate isomerase (EC 5.3.1.12). Genes: uxaC (SAMN05444409_0660, A0A1N6EJ30)
  D-glucuronate = D-fructuronate [RHEA:13049]
  aldehydo-D-galacturonate = keto-D-tagaturonate [RHEA:27702]
Member: mannonate dehydratase (EC 4.2.1.8). Genes: uxuA (SAMN05444409_0917, A0A1N6EXS0), uxuA (SAMN05444409_2290, A0A1N6H6T6)
  D-mannonate = 2-dehydro-3-deoxy-D-gluconate + H2O [RHEA:20097]
Member: glucuronate isomerase (EC 5.3.1.12). Genes: uxaC (SAMN05444409_2288, A0A1N6H6L8)
  aldehydo-D-galacturonate = keto-D-tagaturonate [RHEA:27702]
  D-glucuronate = D-fructuronate [RHEA:13049]
